Dimethylallyl diphosphate biosynthesis in Chryseobacterium flavum

Class: Isoprenoid biosynthesis. Proteins placed by automatic annotation (unreviewed entries).

Other members. Genes: DRF59_01925 (A0A3D9CV81)
